# Glycosphingolipid biosynthesis - globo and isoglobo series - Pogoniulus pusillus (red-fronted tinkerbird)
KEGG pathway ppus00603
Organism: Pogoniulus pusillus (red-fronted tinkerbird) (Eukaryotes > Animals > Birds > other Telluraves)
Projected from a reference pathway through KEGG orthologs, so not all of it need apply to this organism.
Only part of this genome's gene assignments is listed here.
Class: Metabolism > Glycan biosynthesis and metabolism

Glycosphingolipid biosynthesis, globo-series, LacCer => Gb4Cer (module M00068, complete in this genome):
1) Lactosylceramide => Globotriaosylceramide. UDP-D-galactose + Lactosylceramide <=> UDP + Globotriaosylceramide (R05960, EC 2.4.1.228). Catalysed by lactosylceramide 4-alpha-galactosyltransferase: A4GALT (135187773).
2) Globotriaosylceramide => Globoside. UDP-N-acetyl-D-galactosamine + Globotriaosylceramide <=> UDP + Globoside (R05962, EC 2.4.1.79). Catalysed by galactosylgalactosylglucosylceramide beta-D-acetylgalactosaminyltransferase: B3GALNT1 (135180492).

Further reactions:
  iGb3-Cer => iGb4-Cer. UDP-N-acetyl-D-galactosamine + iGb3-Cer <=> UDP + iGb4-Cer (R11321, EC 2.4.1.79). Catalysed by galactosylgalactosylglucosylceramide beta-D-acetylgalactosaminyltransferase: B3GALNT1.
  Globotriaosylceramide => Lactosylceramide. H2O + Globotriaosylceramide <=> D-Galactose + Lactosylceramide (R05961, EC 3.2.1.22). Catalysed by alpha-galactosidase: GLA (135184136).
  Globoside => Globotriaosylceramide. H2O + Globoside <=> N-Acetyl-D-galactosamine + Globotriaosylceramide (R05963, EC 3.2.1.52). Catalysed by hexosaminidase: HEXB (135173692), HEXA (135182779).
  Globoside => Galactosylgloboside. UDP-D-galactose + Globoside <=> UDP + Galactosylgloboside (R05964, EC 2.4.1.-). Catalysed by beta-1,3-galactosyltransferase 5: B3GALT5 (135180195).
  (Gal)4 (GalNAc)1 (Glc)1 (GlcNAc)1 (Cer)1 => (Gal)4 (GalNAc)1 (Glc)1 (GlcNAc)1 (LFuc)1 (Cer)1. GDP-L-fucose + G00103 <=> GDP + G00104 (R05904, EC 2.4.1.152). Catalysed by 4-galactosyl-N-acetylglucosaminide 3-alpha-L-fucosyltransferase: FUT9 (135189549).
  Galactosylgloboside => Monosialylgalactosylgloboside. CMP-N-acetylneuraminate + Galactosylgloboside <=> CMP + Monosialylgalactosylgloboside (R05967, EC 2.4.3.2). Catalysed by beta-galactoside alpha-2,3-sialyltransferase (sialyltransferase 4A): ST3GAL1 (135181285); beta-galactoside alpha-2,3-sialyltransferase (sialyltransferase 4B): ST3GAL2 (135184597).
  Monosialylgalactosylgloboside => V3(NeuAc)2-Gb5Cer. Monosialylgalactosylgloboside + CMP-N-acetylneuraminate <=> V3(NeuAc)2-Gb5Cer + CMP (R13175, EC 2.4.3.8). Catalysed by alpha-N-acetylneuraminate alpha-2,8-sialyltransferase (sialyltransferase 8A): ST8SIA1 (135182124).
  Forssman antigen => Globoside. H2O + Forssman antigen <=> N-Acetyl-D-galactosamine + Globoside (R05966, EC 3.2.1.49). Catalysed by alpha-N-acetylgalactosaminidase: NAGA (135181767).
  Globoside => IV4-alpha-Gal-Gb4Cer. UDP-D-galactose + Globoside <=> UDP + IV4-alpha-Gal-Gb4Cer (R11376, EC 2.4.1.228). Catalysed by lactosylceramide 4-alpha-galactosyltransferase: A4GALT.
  IV4-alpha-Gal-Gb4Cer => NORint. UDP-N-acetyl-D-galactosamine + IV4-alpha-Gal-Gb4Cer <=> UDP + NORint (R11379, EC 2.4.1.79). Catalysed by galactosylgalactosylglucosylceramide beta-D-acetylgalactosaminyltransferase: B3GALNT1.
  NORint => NOR2 antigen. UDP-D-galactose + NORint <=> UDP + NOR2 antigen (R11377, EC 2.4.1.228). Catalysed by lactosylceramide 4-alpha-galactosyltransferase: A4GALT.

Modules complete in this genome:
  Glycosphingolipid biosynthesis, globo-series, LacCer => Gb4Cer (M00068)
